Organism: Oryza longistaminata

Inferred computationally, by protein orthology, from the curated rice pathway; names of forms and residue numbers follow that pathway's proteins.

Steps in order:

(1) Imidazoleglycerol-phosphate dehydratase
D-erythro-imidazole-glycerol-phosphate => imidazole acetol-phosphate + H2O
Takes place in: plastid stroma
Catalyst: KN539742.1_FG007, imidazoleglycerol-phosphate dehydratase activity (EC 4.2.1.19)
Where:
  D-erythro-imidazole-glycerol-phosphate = D-erythro-1-(imidazol-4-yl)glycerol 3-phosphate
  imidazole acetol-phosphate = 3-(imidazol-4-yl)-2-oxopropyl dihydrogen phosphate
Followed by: step 2

(2) Histidinol-phosphate aminotransferase
imidazole acetol-phosphate + L-Glu => L-histidinol-phosphate + 2OG
Takes place in: plastid stroma
Catalyst: KN538719.1_FG010, L-histidinol-phosphate:2-oxoglutarate transaminase activity (EC 2.6.1.9)
Where:
  L-Glu = L-glutamate(1-)
  2OG = 2-oxoglutarate(2-)
Followed by: step 3

(3) Histidinol-phosphatase
L-histidinol-phosphate + H2O => L-histidinol + Pi
Takes place in: plastid stroma
Catalyst: KN539140.1_FG008, histidinol-phosphatase activity (EC 3.1.3.15)
Followed by: step 4

(4) Histidinol dehydrogenase
L-histidinol + NAD+ => NADH + L-histidinal
Takes place in: plastid stroma
Catalyst: KN541025.1_FG002, histidinol dehydrogenase activity (EC 1.1.1.23)
Followed by: step 5

(5) Histidinol dehydrogenase
NAD+ [plastid stroma] + H2O [plastid stroma] + L-histidinal [plastid stroma] => L-His [cytosol] + NADH [plastid stroma]
Catalyst: KN541025.1_FG002 [plastid stroma], histidinol dehydrogenase activity (EC 1.1.1.23)
Where:
  L-His = L-histidine zwitterion

(6) ATP phosphoribosyltransferase
PRPP + ATP => phosphoribosyl-ATP + PPi
Takes place in: plastid stroma
Catalyst: KN538902.1_FG026, ATP phosphoribosyltransferase activity (EC 2.4.2.17)
Where:
  PRPP = 5-O-phosphono-alpha-D-ribofuranosyl diphosphate
  phosphoribosyl-ATP = 1-(5-phospho-D-ribosyl)-ATP
Followed by: step 7

(7) Phosphoribosyl-ATP pyrophosphatase
phosphoribosyl-ATP + H2O => PPi + phosphoribosyl-AMP
Takes place in: plastid stroma
Catalyst: KN541148.1_FG005, phosphoribosyl-ATP diphosphatase activity (EC 3.6.1.31)
Where:
  phosphoribosyl-AMP = 1-(5-phospho-beta-D-ribosyl)-5'-AMP
Followed by: step 8

(8) Phosphoribosyl-AMP cyclohydrolase
phosphoribosyl-AMP + H2O => phosphoribosylformiminoAICAR-phosphate
Takes place in: plastid stroma
Catalyst: KN541148.1_FG005, phosphoribosyl-AMP cyclohydrolase activity (EC 3.5.4.19)
Where:
  phosphoribosylformiminoAICAR-phosphate = 1-(5-phospho-beta-D-ribosyl)-5-[(5-phospho-beta-D-ribosylamino)methylideneamino]imidazole-4-carboxamide

Members (6): KN538719.1_FG010, KN538902.1_FG026, KN539140.1_FG008, KN539742.1_FG007, KN541025.1_FG002, KN541148.1_FG005

These steps make up the pathway: Histidine biosynthesis I
Plant Reactome R-OLO-1119509; GO: L-histidine biosynthetic process (GO:0000105)

Part of: Amino acid biosynthesis